Bifidobacterium breve BS2-PB3

Carbohydrate-active enzymes of this genome, by CAZy family (locus or protein name [GenBank protein]).
Taxonomy ID: 1685
Lineage: cellular organisms; Bacteria; Bacillati; Actinomycetota; Actinomycetes; Bifidobacteriales; Bifidobacteriaceae; Bifidobacterium
Glycoside Hydrolases (GH) in 34 proteins; GlycosylTransferases (GT) in 19 proteins; Carbohydrate Esterases (CE) in 2 proteins; Carbohydrate-Binding Modules (CBM) in 7 proteins

GH1 (1): R9679_03345 [WPC78371.1]
GH2 (1): R9679_03935 [WPC78475.1]
GH3 (3): R9679_04305 [WPC78533.1]; R9679_02005 [WPC78152.1]; R9679_02025 [WPC78156.1]
GH5 (2): R9679_06335 [WPC77233.1]; R9679_04325 [WPC78537.1]
GH13 (5): R9679_01400 [WPC78059.1]; R9679_01430 (GtfA) [WPC78065.1]; R9679_00560 [WPC77929.1]; R9679_09510 [WPC78717.1]; R9679_02260 [WPC78198.1]
GH13+CBM25+CBM41+CBM41+CBM48+GH13 (1): R9679_01340 (PulA) [WPC78050.1]
GH20 (1): R9679_03895 [WPC78468.1]
GH23 (1): R9679_06080 [WPC77187.1]
GH25 (1): R9679_02495 [WPC78231.1]
GH32 (1): R9679_04825 [WPC78666.1]
GH33 (1): R9679_01135 [WPC78018.1]
GH36 (2): R9679_02235 [WPC78193.1]; R9679_00610 [WPC77935.1]
GH38 (2): R9679_06310 [WPC77228.1]; R9679_06315 [WPC77229.1]
GH42 (1): R9679_09665 [WPC77763.1]
GH77 (2): R9679_01375 (MalQ) [WPC78054.1]; R9679_03370 (MalQ) [WPC78375.1]
GH112 (1): R9679_03725 (GnpA) [WPC78441.1]
GH125 (1): R9679_06360 [WPC77237.1]
GH129 (1): R9679_07380 [WPC77399.1]
GH176 (1): R9679_02705 [WPC78269.1]
GH184 (1): R9679_07695 [WPC77455.1]
GHnc (1): R9679_09930 [WPC77809.1]
GT2 (9): R9679_03980 [WPC78481.1]; R9679_02065 [WPC78164.1]; R9679_02565 [WPC78242.1]; R9679_03990 [WPC78483.1]; R9679_00880 [WPC77979.1]; R9679_01540 [WPC78079.1]; R9679_04810 [WPC78619.1]; R9679_10030 [WPC77825.1]; R9679_02550 (fragment) [WPC78239.1]
GT2+GT2+GT2 (1): R9679_02545 (fragment) [WPC78238.1]
GT4 (5): R9679_09275 [WPC77708.1]; R9679_10055 [WPC77830.1]; R9679_07370 (GlgA) [WPC77397.1]; R9679_01760 (PelF) [WPC78115.1]; R9679_10050 (fragment) [WPC77829.1]
GT28 (1): R9679_05145 [WPC77030.1]
GT35 (1): R9679_01665 [WPC78099.1]
GT51 (1): R9679_09875 [WPC77802.1]
GT119 (1): R9679_01615 [WPC78092.1]
CE9 (2): R9679_07860 [WPC77482.1]; R9679_05535 [WPC77102.1]
CBM48+GH13 (3): R9679_08435 (GlgB) [WPC77569.1]; R9679_03385 (GlgX) [WPC78378.1]; R9679_08345 (GlgX) [WPC78698.1]
CBM50 (1): R9679_05080 [WPC77019.1]